Phosphotransferase system (PTS) - Streptococcus pseudopneumoniae
KEGG pathway std02060
Organism: Streptococcus pseudopneumoniae (Prokaryotes > Bacteria > Bacilli > Streptococcus)
Projected from a reference pathway through KEGG orthologs, so not all of it need apply to this organism.
Class: Environmental Information Processing > Membrane transport

The phosphoenolpyruvate (PEP)-dependent phosphotransferase system (PTS) is a major mechanism used by bacteria for uptake of carbohydrates, particularly hexoses, hexitols, and disaccharides, where the source of energy is from PEP. The PTS consists of two general components, enzyme I (EI) and histidine phosphocarrier protein (HPr), and of membrane-bound sugar specific permeases (enzymes II). Each enzyme II (EII) complex consists of one or two hydrophobic integral membrane domains (domains C and D) and two hydrophilic domains (domains A and B). EII complexes may exist as distinct proteins or as a single multidomain protein. The PTS catalyzes the uptake of carbohydrates and their conversion into their respective phosphoesters during transport. There are four successive phosphoryl transfers in the PTS. Initial autophosphorylation of EI, using PEP as a substrate, is followed by transfer of the phosphoryl group from EI to HPr. EIIA catalyzes the self-phosphoryl transfer from HPr after which the phosphoryl group is transferred to histidine or cysteine residues of EIIB. The sugar is transported through the membrane-bound EIIC and is phosphorylated by the appropriate sugar-specific EIIB.

Interactions and regulation (reference wiring, genes placed by orthology)
- Key: -> activation, -| inhibition, => induced expression, =| repressed expression, --- binding, -+- dissociation, ..> indirect effect, -/- lost interaction, ... state change.
- SPPN_05720 [ptsI] -> SPPN_05725 [ptsH] (phosphorylation)
- SPPN_05725 [ptsH] -> SPPN_08205 [ptsG]; SPPN_09195 [scrA]; SPPN_03055 [bglF]; SPPN_02545 [treB]; the complex of SPPN_05765 [lacE] + SPPN_05770 [lacF]; the complex of celD + celB + celC; SPPN_02035 [cmtB]/SPPN_02025 [mtlA]; the complex of SPPN_00855 [manZ]/SPPN_02150 [manZ] + SPPN_00850 [manY]/SPPN_02155 [manY] + SPPN_00860 [manXa]/SPPN_02160 [manX]; the complex of ulaA + SPPN_10840 [ulaB]; the complex of SPPN_03380 [gatB] + SPPN_03385 [gatC] + SPPN_03375 [gatA] (phosphorylation)
- SPPN_08205 [ptsG] is linked to D-Glucose 6-phosphate (relation type not given)
- The complex of SPPN_00855 [manZ]/SPPN_02150 [manZ] + SPPN_00850 [manY]/SPPN_02155 [manY] + SPPN_00860 [manXa]/SPPN_02160 [manX] is linked to D-Mannose 6-phosphate (relation type not given)
- SPPN_03055 [bglF] is linked to Arbutin 6-phosphate/Salicin 6-phosphate (relation type not given)
- SPPN_09195 [scrA] is linked to Sucrose 6-phosphate (relation type not given)
- SPPN_02545 [treB] is linked to alpha,alpha'-Trehalose 6-phosphate (relation type not given)
- SPPN_02035 [cmtB]/SPPN_02025 [mtlA] is linked to D-Mannitol 1-phosphate (relation type not given)
- The complex of SPPN_05765 [lacE] + SPPN_05770 [lacF] is linked to Lactose 6'-phosphate (relation type not given)
- The complex of SPPN_03380 [gatB] + SPPN_03385 [gatC] + SPPN_03375 [gatA] is linked to D-Galactose 6-phosphate (relation type not given)
- The complex of ulaA + SPPN_10840 [ulaB] is linked to L-Ascorbate 6-phosphate (relation type not given)
- The complex of celD + celB + celC is linked to N,N'-Diacetylchitobiose 6'-phosphate/6-Phospho-beta-D-glucosyl-(1,4)-D-glucose (relation type not given)
- SPPN_05725 [ptsH] -> SPPN_04440 [fruA] (phosphorylation)
- D-Glucose is linked to SPPN_08205 [ptsG] (relation type not given)
- D-Mannose is linked to the complex of SPPN_00855 [manZ]/SPPN_02150 [manZ] + SPPN_00850 [manY]/SPPN_02155 [manY] + SPPN_00860 [manXa]/SPPN_02160 [manX] (relation type not given)
- SPPN_04435 [fruK] is linked to beta-D-Fructose 1,6-bisphosphate (relation type not given)
- Sucrose is linked to SPPN_09195 [scrA] (relation type not given)
- Arbutin/Salicin is linked to SPPN_03055 [bglF] (relation type not given)
- alpha,alpha-Trehalose is linked to SPPN_02545 [treB] (relation type not given)
- Lactose is linked to the complex of SPPN_05765 [lacE] + SPPN_05770 [lacF] (relation type not given)
- Mannitol is linked to SPPN_02035 [cmtB]/SPPN_02025 [mtlA] (relation type not given)
- Ascorbate is linked to the complex of ulaA + SPPN_10840 [ulaB] (relation type not given)
- D-Galactose is linked to the complex of SPPN_03380 [gatB] + SPPN_03385 [gatC] + SPPN_03375 [gatA] (relation type not given)
- Cellobiose/Chitobiose is linked to the complex of celD + celB + celC (relation type not given)

Genes
- SPPN_05720: phosphoenolpyruvate-protein phosphotransferase [K08483; EC 2.7.3.9]
- SPPN_05725: phosphocarrier protein HPr [K02784]
- SPPN_08205: PTS system, IIBC components [K02779; EC 2.7.1.199]
- SPPN_03845: PTS system transporter subunit IIBC [K20108; EC 2.7.1.208]
- SPPN_09195: PTS system protein [K02810; EC 2.7.1.211]
- SPPN_03055: pts system beta-glucoside-specific eiibca component (eiibca-bgl) (eii-bgl) [K02757; EC 2.7.1.-]
- SPPN_02545: trehalose PTS system transporter subunit IIABC [K02819; EC 2.7.1.201]
- SPPN_02035: PTS system, mannitol-specific IIA component [K02798; EC 2.7.1.197]
- SPPN_02025: mannitol-specific phosphotransferase system (PTS), IIBC component [K02800; EC 2.7.1.197]
- SPPN_05770: lactose-specific phosphotransferase enzyme iia component (pts system lactose-specific eiia component) (eiia-lac) (eiii-lac) [K02786; EC 2.7.1.207]
- SPPN_05765: PTS system, lactose-specific IIC component [K02788; EC 2.7.1.207]
- celC (SPPN_09960): cellobiose phosphotransferase system IIA component [K02759; EC 2.7.1.196, 2.7.1.205]
- celB (SPPN_09970): cellobiose phosphotransferase system IIB component [K02760; EC 2.7.1.196, 2.7.1.205]
- celD (SPPN_09950): cellobiose phosphotransferase system IIC component [K02761]
- SPPN_00860: PTS system mannose/fructose-specific transporter subunit IIA [K02793; EC 2.7.1.191]
- SPPN_02160: mannose-specific phosphotransferase system component iiab [K02794; EC 2.7.1.191]
- SPPN_00850: PTS system, IIC component [K02795]
- SPPN_02155: PTS system mannose-specific transporter subunit IIC [K02795]
- SPPN_00855: PTS system mannose/fructose/N-acetylgalactosamine-specific transporter subunit IID [K02796]
- SPPN_02150: PTS system mannose/fructose/N-acetylgalactosamine-specific transporter subunit IID [K02796]
- SPPN_03375: PTS system IIA component [K20112; EC 2.7.1.204]
- SPPN_03380: PTS system, IIB component [K20113; EC 2.7.1.204]
- SPPN_03385: PTS system transporter subunit IIC [K20114]
- SPPN_10840: hypothetical protein [K02822; EC 2.7.1.194]
- ulaA (SPPN_10835): PTS system ascorbate-specific transporter subunit IIC [K03475]
- SPPN_04440: PTS system, fructose specific IIBC component [K02770; EC 2.7.1.202]
- SPPN_04435: 1-phosphofructokinase, (fructose-1-phosphate kinase) [K00882; EC 2.7.1.56]
